Glutathione metabolism in Lichenibacterium ramalinae

Class: Sulfur metabolism. Proteins placed by automatic annotation (unreviewed entries).

Member: glutathione gamma-glutamate hydrolase (EC 3.4.19.13); gamma-glutamyltransferase (EC 2.3.2.2). Genes: ggt (D3272_07385, A0A4Q2RFG7)
  an S-substituted glutathione + H2O = an S-substituted L-cysteinylglycine + L-glutamate [RHEA:59468]
  glutathione + H2O = L-cysteinylglycine + L-glutamate [RHEA:28807]
  an N-terminal (5-L-glutamyl)-[peptide] + an alpha-amino acid = 5-L-glutamyl amino acid + an N-terminal L-alpha-aminoacyl-[peptide] [RHEA:23904]
